Glutamine biosynthesis in Pyrofollis japonicus YC29

Genome GCF_033097485.1 (Crenarchaeota); 6 of 6 orthologous groups present.

- GdhA, Glutamate dehydrogenase (COG0334; EC 1.4.1.2;EC 1.4.1.4): SBG41_RS02215 (WP_317895916.1, 423 aa)
  L-glutamate + NAD(+) + H2O = 2-oxoglutarate + NH4(+) + NADH + H(+); L-glutamate + NADP(+) + H2O = 2-oxoglutarate + NH4(+) + NADPH + H(+)
- GlnA, Glutamine synthetase (COG0174; EC 6.3.1.2): SBG41_RS04610 (WP_317896375.1, 462 aa)
  L-glutamate + NH4(+) + ATP = L-glutamine + ADP + phosphate + H(+)
- GltB1, Glutamate synthase domain 1 (COG0067; EC 1.4.1.13): SBG41_RS01435 (WP_317895766.1, 611 aa)
  2 L-glutamate + NADP(+) = L-glutamine + 2-oxoglutarate + NADPH + H(+)
- GltB2, Glutamate synthase domain 2 (COG0069; EC 1.4.1.13): SBG41_RS01440 (WP_317895767.1, 697 aa)
  2 L-glutamate + NADP(+) = L-glutamine + 2-oxoglutarate + NADPH + H(+)
- GltB3, Glutamate synthase domain 3 (COG0070; EC 1.4.1.13): SBG41_RS01435 (WP_317895766.1, 611 aa)
  2 L-glutamate + NADP(+) = L-glutamine + 2-oxoglutarate + NADPH + H(+)
- GltD, NADPH-dependent glutamate synthase small chain (COG0493; EC 1.4.1.13): SBG41_RS00430 (WP_317895569.1, 339 aa)
  2 L-glutamate + NADP(+) = L-glutamine + 2-oxoglutarate + NADPH + H(+)
